# Glyoxylate and dicarboxylate metabolism - Metallumcola ferriviriculae
KEGG pathway dbc00630
Organism: Metallumcola ferriviriculae (Prokaryotes > Bacteria > Clostridia > Metallumcola)
Derived from the reference map by orthology, which does not show that the pathway is active here.
Only part of this genome's gene assignments is listed here.
Class: Metabolism > Carbohydrate metabolism

[Reactions]
Acetyl-CoA => Acetoacetyl-CoA. 2 Acetyl-CoA <=> CoA + Acetoacetyl-CoA (R00238, EC 2.3.1.9). Catalysed by acetyl-CoA C-acetyltransferase: MFMK1_002126.
(R)-Methylmalonyl-CoA <=> Succinyl-CoA (R00833, EC 5.4.99.2). Catalysed by methylmalonyl-CoA mutase, N-terminal domain: MFMK1_002304; methylmalonyl-CoA mutase, C-terminal domain: MFMK1_002659.
Glycolate + Oxygen <=> Glyoxylate + Hydrogen peroxide (R00475, EC 1.1.3.15). Catalysed by glycolate dehydrogenase FAD-linked subunit: MFMK1_000871, MFMK1_001391.
Glycine => Ammonia. Glycine + Tetrahydrofolate + NAD+ <=> 5,10-Methylenetetrahydrofolate + Ammonia + CO2 + NADH + H+ (R01221, EC 1.4.1.27). Catalysed by glycine cleavage system P protein (glycine dehydrogenase) subunit 1: gcvPA (MFMK1_001853); dihydrolipoyl dehydrogenase: lpdA (MFMK1_001805); glycine cleavage system T protein (aminomethyltransferase): gcvT (MFMK1_001851); glycine cleavage system H protein: gcvH (MFMK1_001852), gcvH (MFMK1_003151).
Acetyl-CoA + Oxaloacetate <=> Citrate. Citrate + CoA <=> Acetyl-CoA + H2O + Oxaloacetate (R00351, EC 2.3.3.5). Catalysed by 2-methylcitrate synthase: MFMK1_003251.
L-Glutamate => L-threo-3-Methylaspartate. L-threo-3-Methylaspartate <=> L-Glutamate (R00262, EC 5.4.99.1). Catalysed by methylaspartate mutase epsilon subunit: MFMK1_001007.
Formate <=> CO2. Formate + NAD+ <=> H+ + CO2 + NADH (R00519, EC 1.17.1.9). Catalysed by formate dehydrogenase subunit gamma: MFMK1_002258.
Glycolate => Glyoxylate. Glycolate + Acceptor <=> Glyoxylate + Reduced acceptor (R00476, EC 1.1.99.14). Catalysed by glycolate dehydrogenase FAD-linked subunit: MFMK1_000871, MFMK1_001391.
D-Glycerate => 2-Phospho-D-glycerate. D-Glycerate + ATP <=> 2-Phospho-D-glycerate + ADP (R08572, EC 2.7.1.165). Catalysed by glycerate 2-kinase: MFMK1_003079.
Acetate => Acetyl-CoA. ATP + Acetate + CoA <=> AMP + Diphosphate + Acetyl-CoA (R00235, EC 6.2.1.1). Catalysed by acetyl-CoA synthetase: MFMK1_002098.
